One subsystem of Gut microbiome atlas model msp_0292, a genome-scale metabolic model of unclassified Lachnospiraceae (metagenomic species pangenome msp_0292): 5 reactions.
The model file names no subsystems; reactions are grouped by the subsystem or pathway that their identifiers have in BiGG, VMH, KEGG or MetaCyc, so a group may be only a fragment of its pathway.

1. Isocitrate:NADP+ oxidoreductase (decarboxylating), EC 1.1.1.42
   NADP + Isocitrate → NADPH + CO2 + 2-Oxoglutarate  (cytosol)

2. glutathione hydralase (periplasmic), EC 2.3.2.2, 3.4.11.4
   H2O + GSH ⇌ L-Glutamate + Cys-Gly  (cytosol)

3. L-Glutamate:L-cysteine gamma-ligase (ADP-forming), EC 6.3.2.2
   ATP + L-Glutamate + L-Cysteine → ADP + Phosphate + H+ + gamma-Glutamylcysteine  (cytosol)

4. membrane alanyl aminopeptidase, EC 3.4.11.2, 3.4.11.1, 3.4.11.23, 3.4.13.3
   H2O + Cys-Gly ⇌ Glycine + L-Cysteine  (cytosol)

5. S-adenosylmethioninamine:cadaverine 3-aminopropyltransferase, EC 2.5.1.16
   S-Adenosylmethioninamine + Cadaverine → H+ + 5-Methylthioadenosine + Aminopropylcadaverine  (cytosol)

Subsystem: Glutathione metabolism